Organism: Cyanidioschyzon merolae
Source: MapMan bin assignment (Mercator4 X4, Ensembl Plants 39)

Genes assigned to this bin (1):
- CMQ117C

MapMan bin: Protein biosynthesis > translation initiation > pre-initiation complex (PIC) > eIF1A PIC assembly factor
Identifier: 17.3.1.2
Parent bin: Protein biosynthesis > translation initiation > pre-initiation complex (PIC)
